Lysine biosynthesis in Dubosiella newyorkensis NYU BL A4
Subsystem of EMBL GEMs Dubosiella newyorkensis NYU BL A4, a genome-scale metabolic model of Dubosiella newyorkensis NYU BL A4. It holds 3 reactions and 2 genes.
The model file names no subsystems; reactions are grouped by the subsystem or pathway that their identifiers have in BiGG, VMH, KEGG or MetaCyc, so a group may be only a fragment of its pathway.

- Acetyl-CoA + H2O + 2,3,4,5-Tetrahydrodipicolinate => CoA + N-Acetyl-L-2-amino-6-oxopimelate in the cytosol. L-2,3,4,5-tetrahydrodipicolinate N2-acetyltransferase (EC 2.3.1.89), encoded by dapD [WP_076341919_1].
- L-Glutamate + N-Acetyl-L-2-amino-6-oxopimelate <=> 2-Oxoglutarate + N6-Acetyl-LL-2,6-diaminoheptanedioate in the cytosol. E N-acetyl-L,L-diaminopimelate aminotransferase (EC 2.6.1.-), encoded by BO225_RS04365 [WP_076341056_1].
- H2O + N6-Acetyl-LL-2,6-diaminoheptanedioate <=> LL-2,6-Diaminoheptanedioate + Acetate in the cytosol. N-acetyl-L,L-diaminopimelate deacetylase (EC 3.5.1.47), no gene assigned.